Cocaine addiction - Monodelphis domestica (gray short-tailed opossum)
KEGG pathway mdo05030
Organism: Monodelphis domestica (gray short-tailed opossum) (Eukaryotes > Animals > Mammals > Didelphimorphia)
Projected from a reference pathway through KEGG orthologs, so not all of it need apply to this organism.
Class: Human Diseases > Substance dependence

Interactions and regulation (reference wiring, genes placed by orthology):
- Key: -> activation, -| inhibition, => induced expression, =| repressed expression, --- binding, -+- dissociation, ..> indirect effect, -/- lost interaction, ... state change.
- L-Glutamate -> GRM3
- GRM3 -> GNAI1/GNAI3/GNAI2
- GNAI1/GNAI3/GNAI2 -| ADCY5
- ADCY5 -> 3',5'-Cyclic AMP
- 3',5'-Cyclic AMP -> PRKACB/PRKACA/100032298 [PKA]
- Dopamine -> DRD1; DRD2
- DRD2 -> GNAI1/GNAI3/GNAI2
- DRD1 -> GNAS/100029582 [GNAS]
- GNAS/100029582 [GNAS] -> ADCY5
- Cocaine (USP) -| SLC6A3
- PRKACB/PRKACA/100032298 [PKA] -> CREB1 group (CREB1, ATF2, ATF4, CREB3L1, CREB3L2, CREB3L4, CREB3L3, CREB3, CREB5, ATF6B)
- CREB1 group => PDYN; BDNF
- GPSM1 -| GNAI1/GNAI3/GNAI2
- RGS9 -| GNAI1/GNAI3/GNAI2
- GRIN1 group (GRIN1, GRIN2A, GRIN2B, GRIN2C, GRIN2D, GRIN3A, GRIN3B) --- DLG4
- CDK5R1 --- CDK5
- CDK5 -> DLG4; PPP1R1B (phosphorylation)
- PPP1R1B -| PRKACB/PRKACA/100032298 [PKA]
- the complex of JUN + FOSB => GRIA2; NFKB1/RELA; CDK5

Genes:
- MAOB (100027805): amine oxidase [flavin-containing] [K00274; EC 1.4.3.4]
- MAOA (100618242): monoamine oxidase [K00274; EC 1.4.3.4]
- 100021373: tyrosine 3-monooxygenase-like [K00501; EC 1.14.16.2]
- DDC (100030001): dopa decarboxylase [K01593; EC 4.1.1.28, 4.1.1.105]
- CDK5 (100015241): cyclin dependent kinase 5 [K02090; EC 2.7.11.22]
- NFKB1 (100014446): nuclear factor kappa [K02580]
- DRD1 (100026854): dopamine receptor D1 [K04144]
- DRD2 (100026172): dopamine receptor D2 [K04145]
- PRKACB (100011211): protein kinase cAMP-activated catalytic subunit beta [K04345; EC 2.7.11.11]
- PRKACA (100026861): protein kinase cAMP-activated catalytic subunit alpha [K04345; EC 2.7.11.11]
- 100032298: cAMP-dependent protein kinase catalytic subunit alpha [K04345; EC 2.7.11.11]
- BDNF (554233): brain derived neurotrophic factor [K04355]
- ATF4 (100012224): activating transcription factor 4 [K04374]
- JUN (100018774): Jun proto-oncogene, AP-1 transcription factor subunit [K04448]
- ATF2 (100025939): activating transcription factor 2 [K04450]
- GRM3 (100012410): glutamate metabotropic receptor 3 [K04605, K04606]
- GNAI1 (100013052): G protein subunit alpha i1 [K04630]
- GNAI3 (100030095): G protein subunit alpha i3 [K04630]
- GNAI2 (100032986): G protein subunit alpha i2 [K04630]
- GNAS (100021523): GNAS complex locus [K04632]
- 100029582: guanine nucleotide-binding protein G(s) subunit alpha [K04632]
- RELA (100030053): RELA proto-oncogene, NF-kB subunit [K04735]
- SLC6A3 (100015498): solute carrier family 6 member 3 [K05036]
- GRIA2 (100023645): glutamate ionotropic receptor AMPA type subunit 2 [K05198]
- GRIN1 (100023485): glutamate ionotropic receptor NMDA type subunit 1 [K05208]
- GRIN2A (100018255): glutamate ionotropic receptor NMDA type subunit 2A [K05209]
- GRIN2B (100017355): glutamate ionotropic receptor NMDA type subunit 2B [K05210]
- GRIN2C (100028018): glutamate ionotropic receptor NMDA type subunit 2C [K05211]
- GRIN2D (100033038): glutamate ionotropic receptor NMDA type subunit 2D [K05212]
- GRIN3A (100022944): glutamate ionotropic receptor NMDA type subunit 3A [K05213]
- GRIN3B (100022741): glutamate ionotropic receptor NMDA type subunit 3B [K05214]
- CREB1 (100014049): cAMP responsive element binding protein 1 [K05870]
- ADCY5 (100019274): adenylate cyclase 5 [K08045; EC 4.6.1.1]
- SLC18A2 (100020699): solute carrier family 18 member A2 [K08155]
- SLC18A1 (100033069): solute carrier family 18 member A1 [K08155]
- FOSB (100010781): FosB proto-oncogene, AP-1 transcription factor subunit [K09029]
- CREB5 (100032634): cAMP responsive element binding protein 5 [K09047]
- CREB3L1 (100015046): cAMP responsive element binding protein 3 like 1 [K09048]
- CREB3L2 (100017208): cAMP responsive element binding protein 3 like 2 [K09048]
- CREB3L4 (100020067): cAMP responsive element binding protein 3 like 4 [K09048]
- CREB3L3 (100022547): cAMP responsive element binding protein 3 like 3 [K09048]
- CREB3 (103104366): cAMP responsive element binding protein 3 [K09048]
- ATF6B (100025603): activating transcription factor 6 beta [K09049]
- CDK5R1 (100018527): cyclin-dependent kinase 5 activator 1 [K11716]
- DLG4 (100016655): discs large MAGUK scaffold protein 4 [K11828]
- RGS9 (100029285): regulator of G-protein signaling 9 [K13765]
- PPP1R1B (100017341): protein phosphatase 1 regulatory inhibitor subunit 1B [K15494]
- GPSM1 (100020642): G-protein signaling modulator 1 [K15839]
- PDYN (100022928): prodynorphin [K15840]
